MapMan bin: Chromatin organisation > nucleosome remodeling > ETL1 chromatin remodeling complex
Species: Chenopodium quinoa
Database: MapMan bin assignment (MapMan store resource 546)
Identifier: 12.4.6
Parent bin: Chromatin organisation > nucleosome remodeling
Child terms with annotated genes: Chromatin organisation > nucleosome remodeling > ETL1 chromatin remodeling complex > ATPase component Etl1 (2)

Chromatin organisation > nucleosome remodeling > ETL1 chromatin remodeling complex > ATPase component Etl1 (2):
- aur62003474-ra
- aur62017783-ra
